Anaplerotic Reactions in Pseudarthrobacter chlorophenolicus A6
Subsystem of EMBL GEMs Pseudarthrobacter chlorophenolicus A6, a genome-scale metabolic model of Pseudarthrobacter chlorophenolicus A6. It holds 8 reactions and 8 genes.
The model file names no subsystems; reactions are grouped by the subsystem or pathway that their identifiers have in BiGG, VMH, KEGG or MetaCyc, so a group may be only a fragment of its pathway.

reaction | equation | compartment | EC | gene rule | PMID
ICL: Isocitrate lyase | Isocitrate -> Glyoxylate + Succinate | cytosol | 4.1.3.1 | WP_015935933.1 | -
MALS: Malate synthase | Acetyl-CoA + Glyoxylate + H2O -> CoA + H+ + L-Malate | cytosol | 2.3.3.9 | WP_015938367.1 | -
ME1: Malic enzyme (NAD) | L-Malate + NAD+ -> CO2 + NADH + Pyruvate | cytosol | 1.1.1.39 | WP_015938920.1 | -
ME2: Malic enzyme (NADP) | L-Malate + NADP+ -> CO2 + NADPH + Pyruvate | cytosol | 1.1.1.40 | WP_015938366.1 or WP_015938920.1 | -
PPA: Inorganic diphosphatase | H2O + Diphosphate -> H+ + 2 Phosphate | cytosol | 3.6.1.1 | WP_015935533.1 or WP_015936437.1 | -
PPA2: Inorganic triphosphatase | H2O + Inorganic triphosphate -> H+ + Phosphate + Diphosphate | cytosol | 3.6.1.25 | WP_015936437.1 | -
PPC: Phosphoenolpyruvate carboxylase | CO2 + H2O + Phosphoenolpyruvate -> H+ + Oxaloacetate + Phosphate | cytosol | 4.1.1.31 | WP_015935964.1 | -
PPCK: Phosphoenolpyruvate carboxykinase | ATP + Oxaloacetate -> ADP + CO2 + Phosphoenolpyruvate | cytosol | 4.1.1.49 | WP_043793760.1 | -